Oxidoreductases: acting on phosphorus or arsenic in donors (EC 1.20) in the metabolic network rhea_RAT of Rattus norvegicus (Rat)

- methylarsonate reductase: H(+) + methylarsonate + 2 glutathione <=> glutathione disulfide + methylarsonous acid + H2O [generic compartment 1]. Genes: Gsto1 or Gsto2. EC 1.20.4.2
